A KEGG organism pathway
Organism: Enterobacter pasteurii (Prokaryotes > Bacteria > Enterobacteria > Enterobacter)
The steps and any description are KEGG's general ones. This genome's genes are matched to them by orthology.

Reactions
- 3-[(3aS,4S,5R,7aS)-5-Hydroxy-7a-methyl-1-oxooctahydro-1H-inden-4-yl]-3-oxopropanoyl-CoA => Acetyl-CoA + (3aS,4S,5R,7aS)-5-Hydroxy-7a-methyl-1-oxooctahydro-1H-indene-4-carboxyl-CoA. 3-[(3aS,4S,5R,7aS)-5-Hydroxy-7a-methyl-1-oxooctahydro-1H-inden-4-yl]-3-oxopropanoyl-CoA + CoA <=> (3aS,4S,5R,7aS)-5-Hydroxy-7a-methyl-1-oxooctahydro-1H-indene-4-carboxyl-CoA + Acetyl-CoA (R13479, EC 2.3.1.16). Catalysed by acetyl-CoA acyltransferase: fadA (HWQ17_14350), fadI (HWQ17_20135).
- 9-Carboxy-6-methyl-3,7-dioxononanoyl-CoA => Acetyl-CoA + 7-Carboxy-4-methyl-5-oxoheptanoyl-CoA. 9-Carboxy-6-methyl-3,7-dioxononanoyl-CoA + CoA <=> 7-Carboxy-4-methyl-5-oxoheptanoyl-CoA + Acetyl-CoA (R13483, EC 2.3.1.16). Catalysed by acetyl-CoA acyltransferase: fadA, fadI.
- 3,24-Dioxocholest-4-en-26-oyl-CoA => Propanoyl-CoA + 3-Oxochol-4-en-24-oyl-CoA. 3,24-Dioxocholest-4-en-26-oyl-CoA + CoA <=> 3-Oxochol-4-en-24-oyl-CoA + Propanoyl-CoA (R13467, EC 2.3.1.16). Catalysed by acetyl-CoA acyltransferase: fadA, fadI.
- 3,22-Dioxochol-4-en-24-oyl-CoA => Acetyl-CoA + 3-Oxopregnene-20-carboxyl-CoA. 3,22-Dioxochol-4-en-24-oyl-CoA + CoA <=> 3-Oxopregnene-20-carboxyl-CoA + Acetyl-CoA (R13471, EC 2.3.1.16). Catalysed by acetyl-CoA acyltransferase: fadA, fadI.

This pathway is Steroid degradation - Enterobacter pasteurii.
KEGG pathway ept00984
Class: Metabolism > Xenobiotics biodegradation and metabolism
